Propanoate metabolism in unclassified Lachnospiraceae (metagenomic species pangenome msp_0382)
Subsystem of Gut microbiome atlas model msp_0382, a genome-scale metabolic model of unclassified Lachnospiraceae (metagenomic species pangenome msp_0382). It holds 9 reactions.
The model file names no subsystems; reactions are grouped by the subsystem or pathway that their identifiers have in BiGG, VMH, KEGG or MetaCyc, so a group may be only a fragment of its pathway.

1. 2-Hydroxybutyrate:NAD+ oxidoreductase, EC 1.1.1.27
   NADH + H+ + 2-Oxobutyrate => NAD + 2-Hydroxybutyrate  (cytosol)

2. Glycerone-phosphate phospho-lyase, EC 4.2.3.3
   Glycerone-phosphate => Phosphate + H+ + 2-Oxopropanal  (cytosol)

3. Propane-1,3-diol:NAD+ 1-oxidoreductase, EC 1.1.1.202
   NADH + H+ + Propanal => NAD + Optal  (cytosol)

4. Lactoyl-CoA hydro-lyase, EC 4.2.1.54
   Lactoyl-CoA <=> H2O + Acrylyl-CoA  (cytosol)

5. Propanoyl-CoA:(acceptor) 2,3-oxidoreductase, EC 1.3.99.3
   Propionyl-CoA + Electron-transferring flavoprotein <=> Acrylyl-CoA + Reduced electron-transferring flavoprotein  (cytosol)

6. 2-Hydroxybutane-1,2,3-tricarboxylate hydro-lyase, EC 4.2.1.79
   2-Methylcitrate <=> H2O + cis-2-Methylaconitate  (cytosol)

7. Acetyl-CoA:formate C-acetyltransferase, EC 2.3.1.54
   CoA + 2-Oxobutyrate => Formate + Propionyl-CoA  (cytosol)

8. acetyl-CoA:phosphate acetyltransferase, EC 2.3.1.8
   Phosphate + H+ + Propionyl-CoA <=> CoA + Propionyl phosphate  (cytosol)

9. ATP:acetate phosphotransferase, EC 2.7.2.1, 2.7.2.15
   ADP + Propionyl phosphate => ATP + H+ + Propionate  (cytosol)